L-lysine biosynthesis via DAP pathway in Kocuria rosea subsp. polaris

Class: Amino-acid biosynthesis. Proteins placed by automatic annotation (unreviewed entries).

Sub-pathway: (S)-tetrahydrodipicolinate from L-aspartate
Step 1 of 4: aspartate kinase (EC 2.7.2.4). Genes: GY22_11805 (A0A0A6VR42)
  L-aspartate + ATP = 4-phospho-L-aspartate + ADP [RHEA:23776]
Step 2 of 4: aspartate-semialdehyde dehydrogenase (EC 1.2.1.11). Genes: GY22_05985 (A0A0A6VT20)
  L-aspartate 4-semialdehyde + phosphate + NADP(+) = 4-phospho-L-aspartate + NADPH + H(+) [RHEA:24284]
Step 3 of 4: 4-hydroxy-tetrahydrodipicolinate synthase (EC 4.3.3.7). Genes: dapA (GY22_15300, A0A0A6VN34)
  L-aspartate 4-semialdehyde + pyruvate = (2S,4S)-4-hydroxy-2,3,4,5-tetrahydrodipicolinate + H2O + H(+) [RHEA:34171]
Step 4 of 4: 4-hydroxy-tetrahydrodipicolinate reductase (EC 1.17.1.8). Genes: dapB (GY22_15310, A0A0A6YAZ9)
  (S)-2,3,4,5-tetrahydrodipicolinate + NAD(+) + H2O = (2S,4S)-4-hydroxy-2,3,4,5-tetrahydrodipicolinate + NADH + H(+) [RHEA:35323]
  (S)-2,3,4,5-tetrahydrodipicolinate + NADP(+) + H2O = (2S,4S)-4-hydroxy-2,3,4,5-tetrahydrodipicolinate + NADPH + H(+) [RHEA:35331]

Sub-pathway: LL-2,6-diaminopimelate from (S)-tetrahydrodipicolinate (succinylase route)
Step 1 of 3: 2,3,4,5-tetrahydropyridine-2,6-dicarboxylate N-succinyltransferase (EC 2.3.1.117). Genes: dapD (GY22_11200, A0A0A6VRN2)
  (S)-2,3,4,5-tetrahydrodipicolinate + succinyl-CoA + H2O = (S)-2-succinylamino-6-oxoheptanedioate + CoA [RHEA:17325]

Sub-pathway: DL-2,6-diaminopimelate from LL-2,6-diaminopimelate
Step 1 of 1: diaminopimelate epimerase (EC 5.1.1.7). Genes: dapF (GY22_15245, A0A0A6VRS8)
  (2S,6S)-2,6-diaminopimelate = meso-2,6-diaminopimelate [RHEA:15393]
